Homologous recombination - Chryseobacterium suipulveris
KEGG pathway csup03440
Organism: Chryseobacterium suipulveris (Prokaryotes > Bacteria > Bacteroidota > Chryseobacterium)
The steps and any description are KEGG's general ones. This genome's genes are matched to them by orthology.
Only part of this genome's gene assignments is listed here.
Class: Genetic Information Processing > Replication and repair

Homologous recombination (HR) is essential for the accurate repair of DNA double-strand breaks (DSBs), potentially lethal lesions. HR takes place in the late S-G2 phase of the cell cycle and involves the generation of a single-stranded region of DNA, followed by strand invasion, formation of a Holliday junction, DNA synthesis using the intact strand as a template, branch migration and resolution. It is investigated that RecA/Rad51 family proteins play a central role. The breast cancer susceptibility protein Brca2 and the RecQ helicase BLM (Bloom syndrome mutated) are tumor suppressors that maintain genome integrity, at least in part, through HR.

Genes
MTP09_10565: polyribonucleotide nucleotidyltransferase [K00962; EC 2.7.7.8]
ruvC (MTP09_03015): crossover junction endodeoxyribonuclease RuvC [K01159; EC 3.1.21.10]
dnaB (MTP09_00530): replicative DNA helicase [K02314; EC 5.6.2.3]
dnaG (MTP09_06975): DNA primase [K02316; EC 2.7.7.101]
polA (MTP09_04445): DNA polymerase I [K02335; EC 2.7.7.7]
dnaE (MTP09_08105): DNA polymerase III subunit alpha [K02337; EC 2.7.7.7]
dnaN (MTP09_08880): DNA polymerase III subunit beta [K02338; EC 2.7.7.7]
holA (MTP09_05590): DNA polymerase III subunit delta [K02340; EC 2.7.7.7]
MTP09_07140: DNA polymerase III subunit delta' [K02341; EC 2.7.7.7]
MTP09_01120: 3'-5' exonuclease [K02342; EC 2.7.7.7]
MTP09_09295: 3'-5' exonuclease [K02342; EC 2.7.7.7]
MTP09_09975: 3'-5' exonuclease [K02342; EC 2.7.7.7]
dnaX (MTP09_07195): DNA polymerase III subunit gamma/tau [K02343; EC 2.7.7.7]
ssb (MTP09_03795): single-strand DNA-binding protein [K03111]
ruvB (MTP09_03120): Holliday junction branch migration DNA helicase RuvB [K03551; EC 5.6.2.4]
recA (MTP09_12795): recombination protein RecA [K03553]
MTP09_01010: DNA repair protein RecN [K03631]
recQ (MTP09_05055): DNA helicase RecQ [K03654; EC 5.6.2.4]
recG (MTP09_08735): ATP-dependent DNA helicase RecG [K03655; EC 5.6.2.4]
MTP09_09185: UvrD-helicase domain-containing protein [K03657; EC 5.6.2.4]
priA (MTP09_05240): primosomal protein N' [K04066; EC 5.6.2.4]
recR (MTP09_09220): recombination protein RecR [K06187]
recJ (MTP09_02040): single-stranded-DNA-specific exonuclease [K07462; EC 3.1.-.-]
MTP09_02325: helix-turn-helix domain-containing protein [K15255; EC 5.6.2.3]
